A KEGG organism pathway
Organism: Pseudomyrmex gracilis (graceful twig ant) (Eukaryotes > Animals > Insects > Hymenoptera)
Genes are placed on KEGG's reference pathway by orthology. The organism may not use every step.

Interactions and regulation (reference wiring, genes placed by orthology)
  Key: -> activation, -| inhibition, => induced expression, =| repressed expression, --- binding, -+- dissociation, ..> indirect effect, -/- lost interaction, ... state change.
  109853475 [AMFR] -> the complex of RpL40/RpS27A/Ubi-p63E + Marf group (Marf, Miro, Tom70, 109864117 [FKBP8]) (ubiquitination)
  Smurf -> the complex of RpL40/RpS27A/Ubi-p63E + Marf group (ubiquitination)
  109856180 [MARCH5] -> the complex of RpL40/RpS27A/Ubi-p63E + Marf group (ubiquitination)
  109863661 [AMBRA1] -> Pink1; HUWE1
  Pink1 -> 109855578 [BCL2L1] (phosphorylation)
  109855578 [BCL2L1] -| Pgam5
  Pgam5 -| 109858066 [FUNDC1] (dephosphorylation)
  109858066 [FUNDC1] --- Atg8a/109863784 [MAP1LC]
  HUWE1 -> the complex of RpL40/RpS27A/Ubi-p63E + Marf group (ubiquitination)
  the complex of Pink1 + Tom70 + Tom20 + Tom7 -> sina; ari-1; Atg6
  the complex of Pink1 + Tom70 + Tom20 + Tom7 -> park (phosphorylation)
  ari-1 -> the complex of RpL40/RpS27A/Ubi-p63E + Marf group (ubiquitination)
  sina -> the complex of RpL40/RpS27A/Ubi-p63E + Marf group (ubiquitination)
  park -> the complex of RpL40/RpS27A/Ubi-p63E + Marf group (ubiquitination)
  park -| Marf
  Marf --- Opa1
  Mul1 -> the complex of RpL40/RpS27A/Ubi-p63E + Marf group (ubiquitination)
  109853369 [TBK1] -> ref(2)P (phosphorylation)
  ref(2)P --- Atg8a/109863784 [MAP1LC]
  Usp30 -| Marf group
  Marf group --- ref(2)P
  CkIIalpha/CkIIbeta -| 109858066 [FUNDC1] (phosphorylation)
  Src64B -| 109858066 [FUNDC1] (phosphorylation)
  BNIP3 --- Atg8a/109863784 [MAP1LC]
  Ras85D/Ras64B/109859072 [MRAS] -> sima (indirect effect)
  sima => BNIP3
  eIF2alpha -> crc
  crc => park
  bsk -> Jra (phosphorylation)
  109864117 [FKBP8] --- Atg8a/109863784 [MAP1LC]
  Mul1 --- Atg8a/109863784 [MAP1LC]
  109861732 [SAM50] --- Atg8a/109863784 [MAP1LC]
  Phb2 --- Atg8a/109863784 [MAP1LC]
  Rabex-5 -> Rab5
  the complex of Mon1 + Ccz1 -> Rab7
  park -> Mitf (indirect effect)
  Fis1 -> Tbc1d15-17
  Tbc1d15-17 -> Rab7

Genes
  RpL40 (109859103): ubiquitin-60S ribosomal protein L40 [K02927]
  RpS27A (109863638): ubiquitin-40S ribosomal protein S27a [K02977]
  CkIIalpha (109853889): casein kinase II subunit alpha isoform X1 [K03097; EC 2.7.11.1]
  CkIIbeta (109854177): casein kinase II subunit beta [K03115]
  eIF2alpha (109864219): translation initiation factor 2 subunit 1 [K03237]
  crc (109855311): cyclic AMP-dependent transcription factor ATF-4 [K04374]
  bsk (109856677): stress-activated protein kinase JNK [K04440; EC 2.7.11.24]
  Jra (109856529): transcription factor AP-1 [K04448]
  sina (109858782): E3 ubiquitin-protein ligase SIAH1 [K04506; EC 2.3.2.27]
  park (109857665): E3 ubiquitin-protein ligase parkin isoform X1 [K04556; EC 2.3.2.31]
  109855578: uncharacterized protein LOC109855578 [K04570]
  Smurf (109858835): E3 ubiquitin-protein ligase SMURF2 isoform X1 [K04678; EC 2.3.2.26]
  109853369: inhibitor of nuclear factor kappa-B kinase subunit epsilon-like isoform X1 [K05410; EC 2.7.11.10]
  Pink1 (109863555): serine/threonine-protein kinase PINK1, mitochondrial [K05688; EC 2.7.11.1]
  Src64B (109856027): tyrosine-protein kinase Src64B isoform X1 [K05704; EC 2.7.10.2]
  Marf (109854036): mitofusin 2 [K06030; EC 3.6.5.-]
  109861732: outer membrane protein insertion porin family [K07277]
  Ras85D (109860608): GTPase KRas [K07827]
  Ras64B (109854796): ras-like protein 2 isoform X1 [K07830]
  109859072: Ras-related protein M-Ras [K07831]
  Miro (109858895): mitochondrial Rho GTPase 1 [K07870; EC 3.6.5.-]
  Rab5 (109863458): ras-related protein Rab-5C [K07888, K07889]
  Rab7 (109861385): ras-related protein rab7 [K07897; EC 3.6.5.2]
  sima (109860229): hypoxia-inducible factor 1 alpha [K08268]
  Atg6 (109857156): beclin [K08334]
  Atg8a (109858618): gamma-aminobutyric acid receptor-associated protein [K08341]
  Ubi-p63E (109857435): polyubiquitin-C [K08770]
  foxo (109856359): forkhead box protein O3 [K09408]
  Mitf (109860161): microphthalmia-associated transcription factor [K09455]
  109864117: peptidyl-prolyl cis-trans isomerase FKBP8 [K09574; EC 5.2.1.8]
  109863784: microtubule-associated protein 1 light chain [K10435]
  HUWE1 (109852223): E3 ubiquitin-protein ligase HUWE1 isoform X1 [K10592; EC 2.3.2.26]
  109853475: E3 ubiquitin-protein ligase AMFR-like [K10636; EC 2.3.2.36]
  109856180: E3 ubiquitin-protein ligase MARCH5-like isoform X1 [K10660; EC 2.3.2.27]
  Usp30 (109856371): ubiquitin carboxyl-terminal hydrolase 30 homolog [K11851; EC 3.4.19.12]
  ari-1 (109855556): potential E3 ubiquitin-protein ligase ariadne-1 [K11968; EC 2.3.2.31]
  TER94 (109853569): transitional endoplasmic reticulum ATPase TER94 [K13525]
  ref(2)P (109853649): protein ref(2)P isoform X1 [K14381]
  BNIP3 (109859161): BCL2/adenovirus E1B 19 kDa protein-interacting protein 3 [K15464]
  Pgam5 (109863149): serine/threonine-protein phosphatase PGAM5, mitochondrial [K15637; EC 3.1.3.16]
  Mul1 (109858575): mitochondrial ubiquitin ligase activator of nfkb 1-A [K15688; EC 2.3.2.27]
  Opa1 (109854504): dynamin-like 120 kDa protein, mitochondrial isoform X1 [K17079; EC 3.6.5.5]
  Phb2 (109852502): prohibitin-2 [K17081]
  Tom70 (109856869): mitochondrial import receptor subunit TOM70 [K17768]
  Tom20 (109857969): mitochondrial import receptor subunit TOM20 [K17770]
  Tom7 (109858830): mitochondrial import receptor subunit TOM7 [K17771]
  Fis1 (109854734): mitochondrial fission 1 protein [K17969]
  109863661: activating molecule in BECN1-regulated autophagy protein 1 [K17985]
  109858066: FUN14 domain-containing protein 1 [K17986]
  Rabex-5 (109857390): Rab5 GDP/GTP exchange factor [K20131]
  Tbc1d15-17 (109856634): TBC1 domain family member 15 [K20168]
  Mon1 (109859424): vacuolar fusion protein MON1 [K20195]
  Ccz1 (109862423): vacuolar fusion protein CCZ1, animal type [K27045]

The pathway described above: Mitophagy - animal - Pseudomyrmex gracilis (graceful twig ant)
KEGG pathway pgc04137
Class: Cellular Processes > Transport and catabolism
